Pentose and glucuronate interconversions in Ligaoa zhengdingensis
Subsystem of 2763658.3 (emmamglass/ProbioticsAndWomensHealth), a genome-scale metabolic model of Ligaoa zhengdingensis. It holds 3 reactions and 4 genes.
The model file names no subsystems; reactions are grouped by the subsystem or pathway that their identifiers have in BiGG, VMH, KEGG or MetaCyc, so a group may be only a fragment of its pathway.
The model names genes by KEGG entries, such as capr:EQM14_11705. These are probably homologs, not this organism's own genes.

1. GALU (rxn38117_c), EC 2.7.7.9
   UTP + Glucose-1-phosphate <-> UDP-glucose + PPi  (cytosol)
   Genes: capr:EQM14_11705

2. Ribulose Phosphate 3 Epimerase (rxn33862_c), EC 5.-.-.-, 5.1.3.1, 5.1.3.22
   L-ribulose-5-phosphate <-> L-Xylulose 5-phosphate  (cytosol)
   Genes: kit:CFP65_2627

3. Xylulokinase (rxn32122_c), EC 2.7.1.17
   D-Lyxulose + ATP <-> ADP + H+ + D-Xylulose5-phosphate  (cytosol)
   Genes: ova:OBV_11050 or cmiu:B1H56_09970